74940 (GEMsforTrophicLevels): Phosphatidylinositol phosphate metabolism
Organism: Oncorhynchus tshawytscha
18 reactions and 46 genes.

reaction | equation | compartment | EC | gene rule | PMID
M4BET2er: M4B Phosphoethanolaminyl Transferase, Endoplasmic Reticulum | mem2emgacpail heparan sulfate + PE-LD pool => 1,2-diacylglycerol-LD-PE pool + Mannosyl-3-(Phosphoethanolaminyl-Mannosyl)-Glucosaminyl-Acylphosphatidylinositol (M4A)) | endoplasmic reticulum | - | (LOC112223428 or ENSOTSG00005025558) and (LOC112256359 or LOC112221074) | 15208306, 15632136
M4ATAer: M4A Transamidase, Endoplasmic Reticulum | glycophosphatidylinositol-(GPI)-anchored-protein-precursor + Mannosyl-3-(Phosphoethanolaminyl-Mannosyl)-Glucosaminyl-Acylphosphatidylinositol (M4A)) => gpi_sig + Mannosyl-3-(Phosphoethanolaminyl-Mannosyl)-Glucosaminyl-Acylphosphatidylinositol-Protein (M4A) | endoplasmic reticulum | 1.4.3.14 | (ENSOTSG00005018054 or ENSOTSG00005044452 or ENSOTSG00005045724) and LOC112254116 and pigs and pigk | 10727241, 11483512, 12802054, 15208306, 9356492, 9468317
RE1447N: Phosphatidylinositol-3,4-Bisphosphate 4-Phosphatase | H2O + phosphatidylinositol-4,5-bisphosphate <=> 1-phosphatidyl-1D-myo-inositol-5-phosphate + Pi | nucleus | 3.1.3.66 | - | 11756679, 7556092, 7567999, 9295334, 9356448
RE1448N: Phosphatidylinositol-3,4,5-Trisphosphate 3-Phosphatase | 1-phosphatidyl-1D-myo-inositol-5-phosphate + H2O => PI pool + Pi | nucleus | 3.1.3.67 | - | 7556092, 9367831
RE2973N: Phosphatidylinositol 3-Kinase | 1-phosphatidyl-1D-myo-inositol-5-phosphate + ATP => ADP + H+ + phosphatidylinositol-3,5-bisphosphate | nucleus | 2.7.1.137 | ((LOC112259204 or LOC112218269) and (LOC112244846 or LOC112255311)) or ENSOTSG00005008312 | 10358929, 11493657, 9043658, 9211928
RE2972G: 1-Phosphatidylinositol 4-Kinase | 1-phosphatidyl-1D-myo-inositol-5-phosphate + ATP => ADP + H+ + phosphatidylinositol-4,5-bisphosphate | Golgi apparatus | 2.7.1.67 | LOC112229757 or pi4kb or ENSOTSG00005027156 or ENSOTSG00005045865 | 10358929, 11493657, 7961848, 9211928
RE2972R: Phosphatidylinositol 3-Kinase | 1-phosphatidyl-1D-myo-inositol-5-phosphate + ATP => ADP + H+ + phosphatidylinositol-4,5-bisphosphate | endoplasmic reticulum | 2.7.1.137 | LOC112229757 or pi4kb or ENSOTSG00005027156 or ENSOTSG00005045865 | 10358929, 11493657, 9043658, 9211928
RE2974G: 1-Phosphatidylinositol-4-Phosphate 5-Kinase | ATP + 1-phosphatidyl-1D-myo-inositol-3-phosphate => ADP + H+ + phosphatidylinositol-3,5-bisphosphate | Golgi apparatus | 2.7.1.68 | LOC112260798 or pip5k1ba or LOC112266614 or pip5k1bb or LOC112230514 or LOC112235378 or LOC112263935 or LOC112252223 or pip5k1ca or LOC112227340 | 10231032, 10358929, 11493657, 9211928
RE1957G: 1-Phosphatidylinositol-4-Phosphate 5-Kinase | ATP + phosphatidylinositol-3,5-bisphosphate => ADP + H+ + phosphatidylinositol-3,4,5-trisphosphate | Golgi apparatus | 2.7.1.68 | LOC112260798 or pip5k1ba or LOC112266614 or pip5k1bb or LOC112230514 or LOC112235378 or LOC112263935 or LOC112252223 or pip5k1ca or LOC112227340 | 10231032, 10358929, 11493657, 9211928
RE2974N: 1-Phosphatidylinositol-4-Phosphate 5-Kinase | 1-phosphatidyl-1D-myo-inositol-3-phosphate + ATP => ADP + H+ + phosphatidylinositol-3,5-bisphosphate | nucleus | 2.7.1.68 | - | 10231032, 10358929, 11493657, 9211928
RE2974R: 1-Phosphatidylinositol-4-Phosphate 5-Kinase | 1-phosphatidyl-1D-myo-inositol-3-phosphate + ATP => ADP + H+ + phosphatidylinositol-3,5-bisphosphate | endoplasmic reticulum | 2.7.1.68 | LOC112216371 or ENSOTSG00005009392 or ENSOTSG00005009393 or LOC112216340 or LOC112227476 or LOC112245672 or ENSOTSG00005035607 or ENSOTSG00005039675 or pip4k2ca or LOC112264471 | 10231032, 10358929, 11493657, 9211928
RE1957R: 1-Phosphatidylinositol-4-Phosphate 5-Kinase | ATP + phosphatidylinositol-3,5-bisphosphate => ADP + H+ + phosphatidylinositol-3,4,5-trisphosphate | endoplasmic reticulum | 2.7.1.68 | LOC112216371 or ENSOTSG00005009392 or ENSOTSG00005009393 or LOC112216340 or LOC112227476 or LOC112245672 or ENSOTSG00005035607 or ENSOTSG00005039675 or pip4k2ca or LOC112264471 | 10231032, 10358929, 11493657, 9211928
RE3268R: Phosphatidylinositol-3,4,5-Trisphosphate 3-Phosphatase | H2O + phosphatidylinositol-3,4,5-trisphosphate <=> phosphatidylinositol-3,5-bisphosphate + Pi | endoplasmic reticulum | 3.1.3.67 | tpte | 7556092
RE3273C: Phospholipase D | H2O + PI pool => H+ + inositol + phosphatidate-LD-PI pool | cytosol | 3.1.4.4 | LOC112257772 or LOC112228633 | 3135804
RE3273G: Phospholipase D | H2O + PI pool => H+ + inositol + phosphatidate-LD-PI pool | Golgi apparatus | 3.1.4.4 | ENSOTSG00005018385 or ENSOTSG00005024902 or ENSOTSG00005038435 | 3135804
RE3273R: Phospholipase D | H2O + PI pool => H+ + inositol + phosphatidate-LD-PI pool | endoplasmic reticulum | 3.1.4.4 | ENSOTSG00005018385 or ENSOTSG00005024902 or ENSOTSG00005038435 | 3135804
RE1447M: Phosphatidylinositol-3,4-Bisphosphate 4-Phosphatase | H2O + phosphatidylinositol-4,5-bisphosphate <=> Pi + 1-phosphatidyl-1D-myo-inositol-5-phosphate | mitochondria | 3.1.3.66 | oxsm | 11756679, 7556092, 7567999, 9295334, 9356448
RE2972M: 1-Phosphatidylinositol 4-Kinase | ATP + 1-phosphatidyl-1D-myo-inositol-5-phosphate => ADP + H+ + phosphatidylinositol-4,5-bisphosphate | mitochondria | 2.7.1.67 | LOC112229757 or pi4kb or ENSOTSG00005027156 or ENSOTSG00005045865 | 10358929, 11493657, 7961848, 9211928